One subsystem of AGORA2 Clostridium perfringens WAL 14572, a genome-scale metabolic model of Clostridium perfringens WAL 14572, version 2.01: 3 reactions and 5 genes.

- Holocarboxylase (biotin covalent bound to Lys residue of apoC) + ATP + Bicarbonate → ADP + Carboxybiotin-carboxyl-carrier protein + H+ + phosphate in the cytosol. biotin-carboxyl-carrier-protein:carbon-dioxide ligase (ADP-forming), encoded by unknown gene and HMPREF9476_RS00470 and HMPREF9476_RS03655 and HMPREF9476_RS03645.
- ATP + CO2 + 7,8-Diaminononanoate → ADP + Dethiobiotin + 3 H+ + phosphate in the cytosol. dethiobiotin synthase (EC 6.3.3.3), encoded by 742739.3.1203.peg. MetaNetX MNXR1455.
- S-Adenosyl-L-methionine + Dethiobiotin + Sulfur → Biotin + 5-Deoxyadenosine + H+ + L-methionine in the cytosol. Biotin synthase (EC 2.8.1.6), encoded by 742739.3.1204.peg. MetaNetX MNXR81823.

Subsystem: Biotin metabolism